Organism: Triticum turgidum

Inferred computationally, by protein orthology, from the curated rice pathway; names of forms and residue numbers follow that pathway's proteins.

Steps (the source gives no order; links and order are inferred where one step's product is used by another):

(1) peptidyl-prolyl cis/trans isomerization of OsIAA11
Equation: Homologues of OsIAA11 → Homologues of OsIAA11
Compartment: nucleoplasm
Catalysed by: CYP2:IAA11, peptidyl-prolyl cis-trans isomerase activity (EC 5.2.1.8)
Where:
  Homologues of OsIAA11 = any of TRITD5Av1G200090, TRITD5Bv1G195070
  CYP2:IAA11 = complex of Homologues of CYP2, Homologues of OsIAA11
  Homologues of CYP2 = any of TRITD6Bv1G023750, TRITD6Av1G223140, TRITD6Av1G016500
Leads to: step 3, step 2

(2) Interaction of CYP2 with IAA11
Equation: Homologues of CYP2 + Homologues of OsIAA11 → CYP2:IAA11
Compartment: nucleoplasm
Leads to: step 1

(3) Interaction of cis-trans OsIAA11 conformer with the TIR1
Equation: IAA + Homologues of OsIAA11 + Homologues of TIR1 → TIR1:IAA:cis-trans OsIAA11
Compartment: nucleoplasm
Where:
  IAA = indole-3-acetic acid
  Homologues of TIR1 = any of TRITD1Bv1G048330, TRITD1Av1G036620
  TIR1:IAA:cis-trans OsIAA11 = complex of Homologues of TIR1, Homologues of OsIAA11, IAA
Leads to: step 4

(4) Ubiquitination and degradation of cis-trans OsIAA11 conformer
Inputs: TIR1:IAA:cis-trans OsIAA11
Compartment: nucleoplasm

(5) Interaction of CYP2 with ZFP
Equation: Homologues of CYP2 + Homologues of ZFP → ZFP:CYP2
Compartment: nucleoplasm
Where:
  Homologues of ZFP = any of TRITD3Bv1G085420, TRITD3Av1G079080
  ZFP:CYP2 = complex of Homologues of CYP2, Homologues of ZFP

(6) Interaction of CYP2 with IAA13
Equation: Homologues of CYP2 + Homologues of OsIAA13 → CYP2:IAA13
Compartment: nucleoplasm
Where:
  Homologues of OsIAA13 = any of TRITD5Bv1G197020, TRITD5Av1G201930
  CYP2:IAA13 = complex of Homologues of CYP2, Homologues of OsIAA13

Members (11): TRITD1Av1G036620, TRITD1Bv1G048330, TRITD3Av1G079080, TRITD3Bv1G085420, TRITD5Av1G200090, TRITD5Av1G201930, TRITD5Bv1G195070, TRITD5Bv1G197020, TRITD6Av1G016500, TRITD6Av1G223140, TRITD6Bv1G023750

Pathway: Lateral root initiation
Plant Reactome R-TTU-9030557; GO: lateral root development (GO:0048527)

Parent pathway: Lateral root development